Organism: Nocardia otitidiscaviarum. Proteins placed by automatic annotation (unreviewed entries).

Sub-pathway: L-alanine and anthranilate from L-kynurenine
Step 1 of 1: kynureninase (EC 3.7.1.3). Genes: kynU (NCTC1934_03950, A0A378YT88)
  L-kynurenine + H2O = anthranilate + L-alanine + H(+) [RHEA:16813]
  3-hydroxy-L-kynurenine + H2O = 3-hydroxyanthranilate + L-alanine + H(+) [RHEA:25143]

Pathway: L-kynurenine degradation (amino-acid degradation) in Nocardia otitidiscaviarum.
